MapMan bin: RNA processing > organelle machinery > RNA modification > C-to-U RNA editing
Species: Panicum hallii
Database: MapMan bin assignment (PLAZA 5.0)
Identifier: 16.11.3.3
Parent bin: RNA processing > organelle machinery > RNA modification
Child terms with annotated genes: RNA processing > organelle machinery > RNA modification > C-to-U RNA editing > RNA editing factor (MORF) (9); RNA processing > organelle machinery > RNA modification > C-to-U RNA editing > RNA editing factor (ORRM) (7); RNA processing > organelle machinery > RNA modification > C-to-U RNA editing > RNA editing factor (OZ) (4); RNA processing > organelle machinery > RNA modification > C-to-U RNA editing > PPR-type RNA editing factor activities (51)

RNA processing > organelle machinery > RNA modification > C-to-U RNA editing > RNA editing factor (MORF) (9):
- Pahal.6G028200
- Pahal.2G326400
- Pahal.6G280300
- Pahal.4G078400
- Pahal.8G120800
- Pahal.7G278900
- Pahal.7G292000
- Pahal.4G347500
- Pahal.1G109800

RNA processing > organelle machinery > RNA modification > C-to-U RNA editing > RNA editing factor (ORRM) (7):
Pahal.1G392200, Pahal.2G124000, Pahal.2G439300, Pahal.3G214100, Pahal.3G439800, Pahal.5G044000, Pahal.6G028100

RNA processing > organelle machinery > RNA modification > C-to-U RNA editing > RNA editing factor (OZ) (4):
- Pahal.5G114600
- Pahal.9G116500
- Pahal.2G103700
- Pahal.9G119200

RNA processing > organelle machinery > RNA modification > C-to-U RNA editing > PPR-type RNA editing factor activities (51):
- Pahal.1G073200
- Pahal.1G413500
- Pahal.2G006100
- Pahal.2G061400
- Pahal.2G091200
- Pahal.2G263500
- Pahal.2G431700
- Pahal.2G481100
- Pahal.2G484500
- Pahal.3G039200
- Pahal.3G079400
- Pahal.3G156300
- Pahal.3G171000
- Pahal.3G262000
- Pahal.3G276700
- Pahal.3G281500
- Pahal.4G264600
- Pahal.4G300100
- Pahal.4G334100
- Pahal.4G353000
- Pahal.5G012200
- Pahal.5G090500
- Pahal.5G111900
- Pahal.5G167300
- Pahal.5G225100
- Pahal.5G250300
- Pahal.5G261800
- Pahal.5G279700
- Pahal.5G290400
- Pahal.5G330500
- Pahal.5G398900
- Pahal.5G408700
- Pahal.5G494400
- Pahal.5G509900
- Pahal.6G174000
- Pahal.6G262200
- Pahal.6G271000
- Pahal.7G155000
- Pahal.7G160700
- Pahal.7G185100
- Pahal.7G218700
- Pahal.7G279500
- Pahal.8G188300
- Pahal.9G016300
- Pahal.9G052900
- Pahal.9G064200
- Pahal.9G236300
- Pahal.9G298000
- Pahal.9G383300
- Pahal.9G399800
- Pahal.9G400700
